# IFNL2
Organism: Homo sapiens
Evidence: text mining, prediction, high-throughput screens or automatic expansion of pathway diagrams; not curated as such by hand
Identifier: Q8IZJ0
Protein name: Interferon lambda-2

Text-mined or predicted regulation:
1. NFKB1 complex induces transcription of IFNL2 [ExTRI; PMID 24385435]
2. NFKB1+NFKB2 complex induces transcription of IFNL2 [ExTRI; PMID 24385435]
3. NFKB1+REL complex induces transcription of IFNL2 [ExTRI; PMID 24385435]
4. NFKB1+RELA complex induces transcription of IFNL2 [ExTRI; PMID 24385435]
5. NFKB1+RELB complex induces transcription of IFNL2 [ExTRI; PMID 24385435]
6. NFKB2 complex induces transcription of IFNL2 [ExTRI; PMID 24385435]
7. NFKB2+REL complex induces transcription of IFNL2 [ExTRI; PMID 24385435]
8. NFKB2+RELA complex induces transcription of IFNL2 [ExTRI; PMID 24385435]
9. NFKB2+RELB complex induces transcription of IFNL2 [ExTRI; PMID 24385435]
10. REL complex induces transcription of IFNL2 [ExTRI; PMID 24385435]
11. RELA complex induces transcription of IFNL2 [ExTRI; PMID 24385435]
12. RELA+RELB complex induces transcription of IFNL2 [ExTRI; PMID 24385435]
13. RELB complex induces transcription of IFNL2 [ExTRI; PMID 24385435]
14. REL+RELA complex induces transcription of IFNL2 [ExTRI; PMID 24385435]
15. REL+RELB complex induces transcription of IFNL2 [ExTRI; PMID 24385435]
16. Transcription factors without a cited paper, each regulates transcription of IFNL2: CEBPA, CTCF, EGR1, FOS, FOXA1, STAT1 [PAZAR, DoRothEA confidence D]